Organism: Legionella donaldsonii. Proteins placed by automatic annotation (unreviewed entries).

Sub-pathway: (R)-pantoate from 3-methyl-2-oxobutanoate
Step 1 of 2: 3-methyl-2-oxobutanoate hydroxymethyltransferase (EC 2.1.2.11). Genes: panB (NCTC13292_02729, A0A378JBN4)
  (6R)-5,10-methylene-5,6,7,8-tetrahydrofolate + 3-methyl-2-oxobutanoate + H2O = 2-dehydropantoate + (6S)-5,6,7,8-tetrahydrofolate [RHEA:11824]
Step 2 of 2: 2-dehydropantoate 2-reductase (EC 1.1.1.169). Genes: panE (NCTC13292_00275, A0A378IZG2)
  (R)-pantoate + NADP(+) = 2-dehydropantoate + NADPH + H(+) [RHEA:16233]

Sub-pathway: beta-alanine from L-aspartate
Step 1 of 1: aspartate 1-decarboxylase (EC 4.1.1.11). Genes: panD (NCTC13292_00389, A0A378J7X2)
  L-aspartate + H(+) = beta-alanine + CO2 [RHEA:19497]

Sub-pathway: (R)-pantothenate from (R)-pantoate and beta-alanine
Step 1 of 1: pantoate--beta-alanine ligase (AMP-forming) (EC 6.3.2.1). Genes: panC (NCTC13292_02730, A0A378J9A4)
  (R)-pantoate + beta-alanine + ATP = (R)-pantothenate + AMP + diphosphate + H(+) [RHEA:10912]

Pathway: (R)-pantothenate biosynthesis (cofactor biosynthesis) in Legionella donaldsonii.
